Phytohormone action > signalling peptides > NCRP (non-cysteine-rich-peptide) category > CIF-peptide activity > CIF/TWS1-peptide receptor (GSO)
Lolium perenne, MapMan bin assignment (PLAZA 5.0)

Identifier: 11.10.1.4.3
Parent bin: Phytohormone action > signalling peptides > NCRP (non-cysteine-rich-peptide) category > CIF-peptide activity

Genes assigned to this bin (1):
- V3.Lp_chr1_0G4628
